Transport in Escherichia marmotae
Subsystem of 1499973.35 (emmamglass/ProbioticsAndWomensHealth), a genome-scale metabolic model of Escherichia marmotae. It holds 39 reactions.
The model file names no subsystems; reactions are grouped by the subsystem or pathway that their identifiers have in BiGG, VMH, KEGG or MetaCyc, so a group may be only a fragment of its pathway.

1. TRANS-RXN0-240.cp (rxn29122_c)
   BIOT [extracellular] <=> BIOT [cytosol]

2. Trans-Rxnavi-26433.Ce.Brachyexp.2-Deoxyribose_2-Deoxyribose (rxn29369_c)
   Thyminose [extracellular] <=> Thyminose [cytosol]

3. Monosaccharide-Transporting Atpase (rxn05549_c), EC 3.6.3.17
   H2O [extracellular] + Thyminose [extracellular] + ATP [cytosol] => ADP [cytosol] + Phosphate [cytosol] + H+ [cytosol] + Thyminose [cytosol]

4. Trithionate Reductase (rxn30531_c)
   Trithionate [extracellular] + Menaquinol 8 [extracellular] <=> Menaquinone 8 [cytosol] + Sulfite [cytosol] + H2S2O3 [cytosol]

5. Light_rxn_1 (rxn31584_c)
   2 NADPH [cytosol] + O2 [cytosol] + 14 H+ [cytosol] => 12 H+ [extracellular] + 2 H2O [extracellular] + 2 NADP [cytosol]

6. cobalt (Co+2) transport out via proton antiport (periplasm) (rxn08240_c)
   H+ [extracellular] + Co2+ [extracellular] <=> H+ [cytosol] + Co2+ [cytosol]

7. JM_Cre_733 (rxn34088_c)
   Oxaloacetate [extracellular] + Citrate [extracellular] + H+ [extracellular] <=> Oxaloacetate [cytosol] + H+ [cytosol] + Citrate [cytosol]

8. deoxycytidine transport via diffusion (extracellular to periplasm) (rxn08317_c)
   Deoxycytidine [extracellular] <=> Deoxycytidine [cytosol]

9. manganese transport in via proton symport (rxn05618_c), EC 2.A.55.-.-
   Mn2+ [extracellular] + H+ [extracellular] <=> Mn2+ [cytosol] + H+ [cytosol]

10. L-tyrosine transport via diffusion (extracellular to periplasm) (rxn09339_c)
   L-Tyrosine [extracellular] <=> L-Tyrosine [cytosol]

11. Cotransport of L-leucine and H+ (rxn46214_c)
   2 H+ [extracellular] + 2 L-Leucine [extracellular] <=> 2 H+ [cytosol] + 2 L-Leucine [cytosol]

12. calcium efflux  via ABC system (rxn05513_c), EC 3.6.3.-, 3.6.3.8, 7.2.2.h
   H2O [extracellular] + ATP [cytosol] + Ca2+ [extracellular] <=> ADP [cytosol] + Phosphate [cytosol] + Ca2+ [cytosol] + H+ [cytosol]

13. Nonpolar-Amino-Acid-Transporting Atpase (rxn05168_c), EC 3.6.3.22
   L-Valine [extracellular] + H2O [extracellular] + ATP [cytosol] => ADP [cytosol] + Phosphate [cytosol] + H+ [cytosol] + L-Valine [cytosol]

14. Cotransport of L-phenylalanine and H+ (rxn40745_c)
   2 L-Phenylalanine [extracellular] + 2 H+ [extracellular] <=> 2 L-Phenylalanine [cytosol] + 2 H+ [cytosol]

15. Cotransport of L-methionine and H+ (rxn47471_c)
   2 L-Methionine [extracellular] + 2 H+ [extracellular] <=> 2 L-Methionine [cytosol] + 2 H+ [cytosol]

16. Riboflavin Transport In Via Proton Symport (rxn05645_c)
   Riboflavin [extracellular] + H+ [extracellular] <=> H+ [cytosol] + Riboflavin [cytosol]

17. Thiamine Transporter (rxn09657_c)
   H+ [extracellular] + Thiamin [extracellular] <=> H+ [cytosol] + Thiamin [cytosol]

18. Chloride/Proton Antiport (rxn08233_c)
   2 Cl- [extracellular] + H+ [extracellular] <=> H+ [cytosol] + 2 Cl- [cytosol]

19. sulfate transport via sodium symport (rxn12811_c)
   Sulfate [extracellular] + 2 Na+ [extracellular] <=> Sulfate [cytosol] + 2 Na+ [cytosol]

20. Vitamin B6 Transport (Plasma Membrane) (rxn13097_c)
   Pyridoxol [extracellular] <=> Pyridoxol [cytosol]

21. Pantothenate transport via diffusion (extracellular to periplasm) (rxn09166_c)
   PAN [extracellular] <=> PAN [cytosol]

22. Light_rxn_2 (rxn31585_c)
   3 ADP [cytosol] + 3 Phosphate [extracellular] + 14 H+ [extracellular] <=> 3 H2O [cytosol] + 3 ATP [cytosol] + 11 H+ [cytosol]

23. tryptophan uptake (rxn05222_c)
   L-Tryptophan [extracellular] <=> L-Tryptophan [cytosol]

24. nitrite Reductase (Menaquinole-8, periplasm) (rxn09019_c)
   H+ [extracellular] + Nitrite [extracellular] + 3 Menaquinol 8 [extracellular] => 2 H2O [cytosol] + NH3 [cytosol] + 3 Menaquinone 8 [cytosol]

25. L-Citrulline transport in via proton symport (rxn05674_c)
   Citrulline [extracellular] + H+ [extracellular] <=> H+ [cytosol] + Citrulline [cytosol]

26. magnesium transport in/out via permease (no H+) (rxn05616_c), EC 1.A.35.-.-
   Mg [extracellular] <=> Mg [cytosol]

27. glucose transport via diffusion (extracellular to periplasm) (rxn08617_c)
   D-Glucose [extracellular] <=> D-Glucose [cytosol]

28. L-Isoleucine Transport In Via Sodium Symport (rxn05241_c)
   L-Isoleucine [extracellular] + Na+ [extracellular] <=> L-Isoleucine [cytosol] + Na+ [cytosol]

29. L-lysine transport via diffusion (extracellular to periplasm) (rxn08856_c)
   L-Lysine [extracellular] <=> L-Lysine [cytosol]

30. aspartate-glutamate peroxisomal shuttle (rxn09865_c)
   L-Glutamate [extracellular] + L-Aspartate [extracellular] <=> L-Glutamate [cytosol] + L-Aspartate [cytosol]

31. - (rxn32502_c)
   L-Glutamate [extracellular] + L-Proline [extracellular] <=> L-Glutamate [cytosol] + L-Proline [cytosol]

32. Cotransport of L-histidine and H+ (rxn44825_c)
   2 H+ [extracellular] + 2 L-Histidine [extracellular] <=> 2 H+ [cytosol] + 2 L-Histidine [cytosol]

33. Cotransport of L-cysteine and H+ (rxn47074_c)
   2 H+ [extracellular] + 2 L-Cysteine [extracellular] <=> 2 H+ [cytosol] + 2 L-Cysteine [cytosol]

34. Cotransport of L-alanine and H+ (rxn47859_c)
   2 L-Alanine [extracellular] + 2 H+ [extracellular] <=> 2 L-Alanine [cytosol] + 2 H+ [cytosol]

35. Cotransport of L-serine and H+ (rxn42988_c)
   2 L-Serine [extracellular] + 2 H+ [extracellular] <=> 2 L-Serine [cytosol] + 2 H+ [cytosol]

36. Trans-Rxnbwi-115637.Ce.Maizeexp.Thr_Thr (rxn05300_c)
   H+ [extracellular] + L-Threonine [extracellular] <=> H+ [cytosol] + L-Threonine [cytosol]

37. Cotransport of L-glycine and H+ (rxn42058_c)
   2 Glycine [extracellular] + 2 H+ [extracellular] <=> 2 Glycine [cytosol] + 2 H+ [cytosol]

38. sodium independent glutamine/arginine exchange (rxn27379_c)
   L-Arginine [extracellular] + L-Glutamine [extracellular] <=> L-Arginine [cytosol] + L-Glutamine [cytosol]

39. L-asparagine transport via ABC system (periplasm) (rxn08160_c), EC 3.6.3.21
   H2O [extracellular] + ATP [cytosol] + L-Asparagine [extracellular] => ADP [cytosol] + Phosphate [cytosol] + H+ [cytosol] + L-Asparagine [cytosol]